# Nucleotide metabolism > pyrimidines > de novo biosynthesis > carbamoyl phosphate synthetase heterodimer > small subunit

Organism: Helianthus annuus
Source: MapMan bin assignment (PLAZA 5.0)

Genes assigned to this bin (2):
- HanXRQChr05g0132711
- HanXRQChr16g0507191

Identifier: 6.2.1.1.2
Parent bin: Nucleotide metabolism > pyrimidines > de novo biosynthesis > carbamoyl phosphate synthetase heterodimer
